A KEGG organism pathway
Organism: Sinomicrobium kalidii (Prokaryotes > Bacteria > Bacteroidota > Sinomicrobium)
Projected from a reference pathway through KEGG orthologs, so not all of it need apply to this organism.
Only part of this genome's gene assignments is listed here.

[Reaction sequence 1]
(1) D-Glucose 1-phosphate => dTDP-glucose. dTTP + D-Glucose 1-phosphate <=> Diphosphate + dTDP-glucose (R02328, EC 2.7.7.24). Catalysed by glucose-1-phosphate thymidylyltransferase: LS482_08080, LS482_11620, rfbA (LS482_11660).
(2) dTDP-glucose => dTDP-4-oxo-6-deoxy-D-glucose. dTDP-glucose <=> dTDP-4-oxo-6-deoxy-D-glucose + H2O (R06513, EC 4.2.1.46). Catalysed by dTDP-glucose 4,6-dehydratase: LS482_08175, rfbB (LS482_11675).
(3) dTDP-4-oxo-6-deoxy-D-glucose <=> dTDP-4-dehydro-beta-L-rhamnose (R06514, EC 5.1.3.13). Catalysed by dTDP-4-dehydrorhamnose 3,5-epimerase: rfbC (LS482_11665).
(4) dTDP-4-dehydro-beta-L-rhamnose => dTDP-L-rhamnose. dTDP-L-rhamnose + NADP+ <=> dTDP-4-dehydro-beta-L-rhamnose + NADPH + H+ (R02777, EC 1.1.1.133). Catalysed by dTDP-4-dehydrorhamnose reductase: rfbD (LS482_11670).

[Reaction sequence 2 (genes listed for only part of it)]
(1) D-Ribulose 5-phosphate <=> D-Arabinose 5-phosphate. Reaction R01530.
(2) D-Arabinose 5-phosphate => 3-Deoxy-D-manno-octulosonate 8-phosphate. 3-Deoxy-D-manno-octulosonate 8-phosphate + Orthophosphate <=> Phosphoenolpyruvate + D-Arabinose 5-phosphate + H2O (R03254, EC 2.5.1.55). Catalysed by 2-dehydro-3-deoxyphosphooctonate aldolase (KDO 8-P synthase): kdsA (LS482_12180).
(3) 3-Deoxy-D-manno-octulosonate 8-phosphate => 3-Deoxy-D-manno-octulosonate. Reaction R03350.
(4) 3-Deoxy-D-manno-octulosonate => CMP-3-deoxy-D-manno-octulosonate. CTP + 3-Deoxy-D-manno-octulosonate <=> Diphosphate + CMP-3-deoxy-D-manno-octulosonate (R03351, EC 2.7.7.38). Catalysed by 3-deoxy-manno-octulosonate cytidylyltransferase (CMP-KDO synthetase): kdsB (LS482_01790).

[Reaction sequence 3 (genes listed for only part of it)]
(1) D-Glucose 1-phosphate <=> CDP-glucose. CTP + D-Glucose 1-phosphate <=> Diphosphate + CDP-glucose (R00956, EC 2.7.7.33). Catalysed by glucose-1-phosphate cytidylyltransferase: rfbF (LS482_11730).
(2) CDP-glucose => CDP-4-dehydro-6-deoxy-D-glucose. CDP-glucose <=> CDP-4-dehydro-6-deoxy-D-glucose + H2O (R02426, EC 4.2.1.45). Catalysed by CDP-glucose 4,6-dehydratase: rfbG (LS482_11735).
(3) CDP-4-dehydro-6-deoxy-D-glucose => CDP-4-dehydro-3,6-dideoxy-D-glucose. Reaction R03391 or R03392.
(4) CDP-4-dehydro-3,6-dideoxy-D-glucose => CDP-abequose. Reaction R08711.

[Further reactions]
UDP-2-acetamido-2,6-dideoxy-beta-L-talose <=> UDP-N-acetyl-beta-L-fucosamine (R10676, EC 5.1.3.28). Catalysed by UDP-N-acetyl-L-fucosamine synthase: wecB (LS482_11760).
D-Mannose 1-phosphate <=> GDP-mannose. GTP + D-Mannose 1-phosphate <=> Diphosphate + GDP-mannose (R00885, EC 2.7.7.13). Catalysed by mannose-1-phosphate guanylyltransferase: LS482_06280.

This pathway is O-Antigen nucleotide sugar biosynthesis - Sinomicrobium kalidii.
KEGG pathway sinh00541
Class: Metabolism > Glycan biosynthesis and metabolism

[Modules complete in this genome]
CMP-KDO biosynthesis, ribulose-5P => CMP-KDO (M00063)
dTDP-L-Rha biosynthesis, Glc-1P => dTDP-L-Rha (M00793)
